Organism: Vibrio thalassae. Proteins placed by automatic annotation (unreviewed entries).

Member: chorismate lyase (EC 4.1.3.40). Genes: ubiC (VTH8203_04669, A0A240EQL9)
  chorismate = 4-hydroxybenzoate + pyruvate [RHEA:16505]
Member: 4-hydroxybenzoate polyprenyltransferase (EC 2.5.1.39). Genes: ubiA (VTH8203_04670, A0A240ERA4)
  all-trans-octaprenyl diphosphate + 4-hydroxybenzoate = 4-hydroxy-3-(all-trans-octaprenyl)benzoate + diphosphate [RHEA:27782]
Member: 2-methoxy-6-polyprenyl-1,4-benzoquinol methylase (EC 2.1.1.201); demethylmenaquinone methyltransferase (EC 2.1.1.163). Genes: ubiE_1 (VTH8203_02712, A0A240EM60)
  a 2-methoxy-6-(all-trans-polyprenyl)benzene-1,4-diol + S-adenosyl-L-methionine = a 5-methoxy-2-methyl-3-(all-trans-polyprenyl)benzene-1,4-diol + S-adenosyl-L-homocysteine + H(+) [RHEA:28286]
  a 2-demethylmenaquinol + S-adenosyl-L-methionine = a menaquinol + S-adenosyl-L-homocysteine + H(+) [RHEA:42640]
Member: 3-demethylubiquinol 3-O-methyltransferase (EC 2.1.1.64); 2-polyprenyl-6-hydroxyphenol methylase (EC 2.1.1.222). Genes: ubiG_1 (VTH8203_01289, A0A240EG67)
  a 3-demethylubiquinol + S-adenosyl-L-methionine = a ubiquinol + S-adenosyl-L-homocysteine + H(+) [RHEA:44380]
  a 3-(all-trans-polyprenyl)benzene-1,2-diol + S-adenosyl-L-methionine = a 2-methoxy-6-(all-trans-polyprenyl)phenol + S-adenosyl-L-homocysteine + H(+) [RHEA:31411]
Other members. Genes: yhbU_1 (VTH8203_00147, A0A240E8W1), ubiT (VTH8203_00145, A0A240E933), ubiH (VTH8203_00348, A0A240E9M7), ubiI (VTH8203_00347, A0A240EA01), ubiV (VTH8203_00148, A0A240EB45), ubiF (VTH8203_02339, A0A240EJ68), ubiB_2 (VTH8203_02714, A0A240EK55), ubiJ (VTH8203_02713, A0A240EKF7), ubiD (VTH8203_03814, A0A240ENR6), ubiK (VTH8203_03772, A0A240EPS7)

Pathway: ubiquinone biosynthesis (cofactor biosynthesis) in Vibrio thalassae.
